RNA biosynthesis > RNA polymerase II-dependent transcription > transcription initiation > TFIIh basal transcription factor complex > core module > component TFB5
Solanum tuberosum, MapMan bin assignment (PLAZA 5.0)

Identifier: 15.3.3.5.1.7
Parent bin: RNA biosynthesis > RNA polymerase II-dependent transcription > transcription initiation > TFIIh basal transcription factor complex > core module

Genes assigned to this bin (2):
- LOC102604697 (uncharacterized LOC102604697)
- PGSC0003DMG400019087
